Cobalamine/B12 biosynthesis in Beijerinckia indica sub indica ATCC 9039

Genome GCF_000019845.1 (Alphaproteobacteria); 20 of 24 orthologous groups present.

- CysG, Uroporphyrinogen-III C-methyltransferase (COG0007; EC 2.1.1.107): BIND_RS01340 (WP_012383280.1, 521 aa)
- CobF, Precorrin-2 methylase (COG2243; EC 2.1.1.130): BIND_RS17840 (WP_012386415.1, 249 aa)
- CobJ, Precorrin-3B methylase (COG1010; EC 2.1.1.131): BIND_RS17845 (WP_012386416.1, 257 aa)
- CobM, Precorrin-4 methylase (COG2875; EC 2.1.1.133;EC 2.1.1.271): BIND_RS17865 (WP_012386420.1, 257 aa)
- CobK, Precorrin-6x reductase (COG2099; EC 1.3.1.54): BIND_RS17850 (WP_012386417.1, 255 aa)
- CobL, Precorrin-6B methylase 1 (COG2241; EC 2.1.1.132): BIND_RS17855 (WP_012386418.1, 408 aa)
- CobL, Precorrin-6B methylase 2 (COG2242; EC 2.1.1.132): BIND_RS17855 (WP_012386418.1, 408 aa)
- CobH, Precorrin-8X methylmutase CbiC/CobH (COG2082; EC 5.4.99.61): BIND_RS17835 (WP_012386414.1, 209 aa)
- CobB, Cobyrinic acid a,c-diamide synthase (COG1797; EC 6.3.5.9;EC6.3.5.11): BIND_RS17880 (WP_041778214.1, 444 aa)
- CobN, Cobalamin biosynthesis protein CobN, Mg-chelatase (COG1429; EC 6.6.1.2): BIND_RS17825 (WP_012386412.1, 1104 aa)
- CobT2, Cobalamin biosynthesis cobaltochelatase CobT subunit (COG4547; EC 6.6.1.2): BIND_RS17385 (WP_012386331.1, 640 aa)
- BtuR, ATP:corrinoid adenosyltransferase (COG2109; EC 2.5.1.17): BIND_RS01960 (WP_041778329.1, 201 aa)
- PduO, Cob(II)alamin adenosyltransferase (COG2096; EC 2.5.1.17): BIND_RS00760 (WP_012383165.1, 196 aa)
- CobQ, Cobyric acid synthase (COG1492; EC 6.3.5.10): BIND_RS01965 (WP_012383398.1, 488 aa)
- CbiB, Cobalamin biosynthesis protein CobD/CbiB (COG1270; EC 6.3.1.10): BIND_RS01970 (WP_012383399.1, 337 aa)
- CobU, Adenosyl cobinamide kinase/adenosyl cobinamide phosphate guanylyltransferase (COG2087; EC 2.7.7.62;EC 2.7.1.156): BIND_RS18285 (WP_012386500.1, 187 aa)
- CobS, Cobalamin synthase CobS (adenosylcobinamide-GDP ribazoletransferase) (COG0368; EC 2.7.8.26): BIND_RS13600 (WP_012385620.1, 275 aa)
- CbiG, Cobalt-precorrin 5A hydrolase (COG2073; EC 3.7.1.12): BIND_RS17860 (WP_012386419.1, 125 aa)
- CbiD, Cobalt-precorrin-5B methyltransferase (COG1903; EC 2.1.1.195): BIND_RS17875 (WP_012386422.1, 367 aa)
- CobT, NaMN:DMB phosphoribosyltransferase (COG2038; EC 2.4.2.21): BIND_RS10255 (WP_041778029.1, 337 aa)
Not found in this genome: CobY (COG2266), CbiK (COG4822), SirB (COG2138), CbiZ (COG1865)
